52773.3 (emmamglass/PATHGENN): Streptomycin biosynthesis
Organism: Schaalia meyeri
6 reactions and 13 genes.
The model file names no subsystems; reactions are grouped by the subsystem or pathway that their identifiers have in BiGG, VMH, KEGG or MetaCyc, so a group may be only a fragment of its pathway.
The model names genes by KEGG entries, such as slk:SLUN_17960. These are probably homologs, not this organism's own genes.

1. Hexokinase (rxn34232_c), EC 2.7.1.1, 2.7.1.2
   D-Glucose + ATP <-> D-glucose-6-phosphate + ADP + H+  (cytosol)
   Genes: slk:SLUN_17960 or strf:ASR50_18485 or myl:C3E77_01360 or amy:ADJ76_06065 or art:Arth_0580 or amy:ADJ76_01535 or dku:Desku_3303

2. Myo-Inositol-1(Or 4)-Monophosphatase (rxn28001_c), EC 3.1.3.25
   Inositol 3-phosphate + H2O -> Phosphate + L-Inositol  (cytosol)
   Genes: soo:FBF35_05220

3. myo-Inositol:NAD+ 2-oxidoreductase (rxn00879_c), EC 1.1.1.18
   L-Inositol + NAD <-> 2-Inosose + NADH + H+  (cytosol)
   Genes: msm:MSMEG_4650

4. Dttp:Alpha-D-Glucose-1-Phosphate Thymidylyltransferase (rxn33715_c), EC 2.7.7.24
   Glucose-1-phosphate + TTP <-> PPi + dTDPglucose  (cytosol)
   Genes: amy:ADJ76_01380 or xyl:ET495_09035

5. Dtdp-Glucose 4,6-Dehydratase (rxn33182_c), EC 4.2.1.46
   dTDPglucose -> dTDP-4-oxo-6-deoxy-D-glucose + H2O  (cytosol)
   Genes: amy:ADJ76_05275

6. Dtdp-4-Dehydrorhamnose Reductase (rxn32259_c), EC 1.1.1.133
   dTDP-4-oxo-L-rhamnose + NADPH + H+ <-> dTDP-rhamnose + NADP  (cytosol)
   Genes: aos:AXE84_07825

Genes: slk:SLUN_17960, strf:ASR50_18485, myl:C3E77_01360, amy:ADJ76_06065, art:Arth_0580, amy:ADJ76_01535, dku:Desku_3303, msm:MSMEG_4650, soo:FBF35_05220, amy:ADJ76_01380, xyl:ET495_09035, aos:AXE84_07825, amy:ADJ76_05275